1499973.35 (emmamglass/ProbioticsAndWomensHealth): D-Glutamine and D-glutamate metabolism
Organism: Escherichia marmotae
4 reactions and 9 genes.
The model file names no subsystems; reactions are grouped by the subsystem or pathway that their identifiers have in BiGG, VMH, KEGG or MetaCyc, so a group may be only a fragment of its pathway.
Gene identifiers with a prefix, such as micb:MicB006_1025, appear to be sequence matches in KEGG and can belong to other species.

1. UDP-N-acetylmuramate:L-alanine ligase (ADP-forming), EC 6.3.2.8
   UDP-MurNAc + ATP + L-Alanine => UDP-N-acetylmuramoyl-L-alanine + ADP + Phosphate + H+  (cytosol)
   Genes: micb:MicB006_1025 or pbf:CFX0092_A0866 or ema:C1192_12515

2. UDP-N-acetylmuramoyl-L-alanine:D-glutamate ligase(ADP-forming), EC 6.3.2.9
   D-Glutamate + UDP-N-acetylmuramoyl-L-alanine + ATP => UDP-N-acetylmuramoyl-L-alanyl-D-glutamate + ADP + Phosphate + H+  (cytosol)
   Genes: ema:C1192_12530

3. Glutamate Racemase, EC 5.1.1.3
   L-Glutamate <=> D-Glutamate  (cytosol)
   Genes: ema:C1192_18095

4. D-Glutamine amidohydrolase, EC 3.5.1.2, 3.5.1.35, 3.5.1.38
   D-Glutamine + H2O => NH3 + D-Glutamate  (cytosol)
   Genes: hht:F506_08165 or eoj:ECO26_0520 or fto:X557_09730 or ema:C1192_04910